Organism: Acetobacter persici. Proteins placed by automatic annotation (unreviewed entries).

Sub-pathway: AMP from IMP
Step 1 of 2: adenylosuccinate synthase (EC 6.3.4.4). Genes: purA (DmAi_12650, A0A1U9LE28)
  IMP + L-aspartate + GTP = N(6)-(1,2-dicarboxyethyl)-AMP + GDP + phosphate + 2 H(+) [RHEA:15753]
Step 2 of 2: adenylosuccinate lyase (EC 4.3.2.2). Genes: DmAi_05990 (A0A6V8I4S1)
  N(6)-(1,2-dicarboxyethyl)-AMP = fumarate + AMP [RHEA:16853]
  (2S)-2-[5-amino-1-(5-phospho-beta-D-ribosyl)imidazole-4-carboxamido]succinate = 5-amino-1-(5-phospho-beta-D-ribosyl)imidazole-4-carboxamide + fumarate [RHEA:23920]

Pathway: AMP biosynthesis via de novo pathway (purine metabolism) in Acetobacter persici.
